Pyruvate metabolism - Brachyspira intermedia
KEGG pathway bip00620
Organism: Brachyspira intermedia (Prokaryotes > Bacteria > Spirochaetota > Brachyspira)
The steps and any description are KEGG's general ones. This genome's genes are matched to them by orthology.
Class: Metabolism > Carbohydrate metabolism

## Phosphate acetyltransferase-acetate kinase pathway, acetyl-CoA => acetate (module M00579, complete in this genome)
1) Acetyl-CoA <=> Acetyl phosphate. Acetyl-CoA + Orthophosphate <=> CoA + Acetyl phosphate (R00230, EC 2.3.1.8). Catalysed by phosphate acetyltransferase: Bint_1300.
2) Acetyl phosphate <=> Acetate. ATP + Acetate <=> ADP + Acetyl phosphate (R00315, EC 2.7.2.1). Catalysed by acetate kinase: ackA (Bint_1716).

## CAM (Crassulacean acid metabolism), light (module M00169, complete in this genome)
1) (S)-Malate <=> Pyruvate + CO2. (S)-Malate + NADP+ <=> Pyruvate + CO2 + NADPH + H+ (R00216, EC 1.1.1.40). Catalysed by malate dehydrogenase (oxaloacetate-decarboxylating)(NADP+): mdh (Bint_0230).
2) Pyruvate <=> Phosphoenolpyruvate. ATP + Pyruvate + Orthophosphate <=> AMP + Phosphoenolpyruvate + Diphosphate (R00206, EC 2.7.9.1). Catalysed by pyruvate, orthophosphate dikinase: ppsA2 (Bint_0666).

## Further reactions
Pyruvate <=> Acetyl-CoA. 2 Reduced ferredoxin + Acetyl-CoA + CO2 + 2 H+ <=> 2 Oxidized ferredoxin + Pyruvate + CoA (R01196, EC 1.2.7.1, 1.2.7.11). Catalysed by pyruvate ferredoxin oxidoreductase alpha subunit: porA (Bint_2763); pyruvate ferredoxin oxidoreductase gamma subunit: porG (Bint_2764); 2-oxoglutarate/2-oxoacid ferredoxin oxidoreductase subunit alpha: porA6 (Bint_2758); 2-oxoglutarate/2-oxoacid ferredoxin oxidoreductase subunit beta: Bint_2757.
Phosphoenolpyruvate => Pyruvate. ATP + Pyruvate <=> ADP + Phosphoenolpyruvate (R00200, EC 2.7.1.40). Catalysed by pyruvate kinase: pyk (Bint_0901).
Acetyl phosphate => Acetate. Acetyl phosphate + H2O <=> Acetate + Orthophosphate (R00317, EC 3.6.1.7). Catalysed by acylphosphatase: acyP (Bint_2370).
Acetyl-CoA => Acetoacetyl-CoA. 2 Acetyl-CoA <=> CoA + Acetoacetyl-CoA (R00238, EC 2.3.1.9). Catalysed by acetyl-CoA C-acetyltransferase: Bint_2876, Bint_1891.
Pyruvate => Oxaloacetate. ATP + Pyruvate + HCO3- <=> ADP + Orthophosphate + Oxaloacetate (R00344, EC 6.4.1.1). Catalysed by pyruvate carboxylase subunit B: Bint_1368.
Acetyl-CoA <=> Acetate. Acetyl-CoA + Propanoate <=> Acetate + Propanoyl-CoA (R00928, EC 2.8.3.1). Catalysed by propionate CoA-transferase: Bint_2795.
Acetyl-CoA => alpha-Isopropylmalate. alpha-Isopropylmalate + CoA <=> Acetyl-CoA + 3-Methyl-2-oxobutanoic acid + H2O (R01213, EC 2.3.3.13). Catalysed by 2-isopropylmalate synthase: leuA (Bint_2077).
Phosphoenolpyruvate => Pyruvate. Nucleoside triphosphate + Pyruvate <=> NDP + Phosphoenolpyruvate (R02320, EC 2.7.1.40). Catalysed by pyruvate kinase: pyk.
Oxaloacetate <=> Phosphoenolpyruvate. GTP + Oxaloacetate <=> GDP + Phosphoenolpyruvate + CO2 (R00431, EC 4.1.1.32). Catalysed by phosphoenolpyruvate carboxykinase (GTP): Bint_2124.
Oxaloacetate <=> Phosphoenolpyruvate. ITP + Oxaloacetate <=> IDP + Phosphoenolpyruvate + CO2 (R00726, EC 4.1.1.32). Catalysed by phosphoenolpyruvate carboxykinase (GTP): Bint_2124.
Oxaloacetate => Pyruvate. Oxaloacetate + 2 Sodium cation <=> Pyruvate + CO2 + 2 Sodium cation (R12212, EC 7.2.4.2). Catalysed by oxaloacetate decarboxylase (Na+ extruding) subunit gamma: Bint_1367; carboxybiotin decarboxylase: oadB (Bint_2655), Bint_1369.
(S)-Malate <=> Fumarate. (S)-Malate <=> Fumarate + H2O (R01082, EC 4.2.1.2). Catalysed by fumarate hydratase subunit alpha: fumA (Bint_0394); fumarate hydratase subunit beta: Bint_0395.
(S)-Lactate <=> Pyruvate. (S)-Lactate + NAD+ <=> Pyruvate + NADH + H+ (R00703, EC 1.1.1.27). Catalysed by L-lactate dehydrogenase: Bint_0034.
Ethanol <=> Acetaldehyde. Ethanol + NADP+ <=> Acetaldehyde + NADPH + H+ (R00746, EC 1.1.1.2). Catalysed by alcohol dehydrogenase (NADP+): cad (Bint_2425), adh (Bint_0225).
Acetaldehyde <=> Acetate. Acetaldehyde + NAD+ + H2O <=> Acetate + NADH + H+ (R00710, EC 1.2.1.3). Catalysed by aldehyde dehydrogenase (NAD+): ywdH (Bint_1246).
Ethanol <=> Acetaldehyde. Ethanol + NAD+ <=> Acetaldehyde + NADH + H+ (R00754, EC 1.1.1.1). Catalysed by alcohol dehydrogenase: Bint_0115.
(R)-S-Lactoylglutathione => (R)-Lactate. (R)-S-Lactoylglutathione + H2O <=> Glutathione + (R)-Lactate (R01736, EC 3.1.2.6). Catalysed by hydroxyacylglutathione hydrolase: Bint_0493.
(R)-S-Lactoylglutathione <=> Methylglyoxal. (R)-S-Lactoylglutathione <=> Glutathione + Methylglyoxal (R02530, EC 4.4.1.5). Catalysed by lactoylglutathione lyase: Bint_2233.

## Modules complete in this genome
Phosphate acetyltransferase-acetate kinase pathway, acetyl-CoA => acetate (M00579)
CAM (Crassulacean acid metabolism), light (M00169)
